Hexose metabolism in Lactobacillus equicursoris DSM 19284 = JCM 14600 = CIP 110162

Class: Carbohydrate metabolism. Proteins placed by automatic annotation (unreviewed entries).

Member: maltose epimerase (EC 5.1.3.21). Genes: FC20_GL000706 (K0NSN7)
  alpha-maltose = beta-maltose [RHEA:21228]
